One subsystem of EMBL GEMs Fimbriimonas ginsengisoli Gsoil 348, a genome-scale metabolic model of Fimbriimonas ginsengisoli Gsoil 348: 10 reactions and 11 genes.
The model file names no subsystems; reactions are grouped by the subsystem or pathway that their identifiers have in BiGG, VMH, KEGG or MetaCyc, so a group may be only a fragment of its pathway.

- CoA + S Succinyldihydrolipoamide -> Succinyl-CoA + Dihydrolipoamide in the cytosol. Oxoglutarate dehydrogenase (dihydrolipoamide S-succinyltransferase) (EC 2.3.1.61), encoded by WP_025228618.1.
- ATP + CoA + Succinate <-> ADP + Phosphate + Succinyl-CoA in the cytosol. Succinyl-CoA synthetase (ADP-forming) (EC 6.2.1.5), encoded by WP_025228667.1 and WP_025229318.1.
- Fumarate + H2O <-> L-Malate in the cytosol. Fumarase (EC 4.2.1.2), encoded by WP_025229155.1.
- L-Malate + NAD+ <-> H+ + NADH + Oxaloacetate in the cytosol. Malate dehydrogenase (EC 1.1.1.37), encoded by WP_025225852.1.
- Acetyl-CoA + H2O + Oxaloacetate -> Citrate + CoA + H+ in the cytosol. Citrate synthase (EC 2.3.3.3), encoded by WP_025228884.1.
- Citrate <-> Isocitrate in the cytosol. Aconitase (EC 4.2.1.3), encoded by WP_025226464.1.
- Cis-Aconitate + H2O <-> Isocitrate in the cytosol. Aconitase (half-reaction B, Isocitrate hydro-lyase) (EC 4.2.1.3), encoded by WP_025226464.1.
- Isocitrate + NADP+ <-> 2-Oxoglutarate + CO2 + NADPH in the cytosol. Isocitrate dehydrogenase (NADP) (EC 1.1.1.42), encoded by WP_025227686.1.
- Citrate <-> Cis-Aconitate + H2O in the cytosol. Aconitase (half-reaction A, Citrate hydro-lyase) (EC 4.2.1.3), encoded by WP_025226464.1.
- FADH2 + Fumarate -> FAD + Succinate in the cytosol. Succinate dehydrogenase (EC 1.3.5.1), encoded by WP_025226417.1 and WP_025228695.1 and WP_038473482.1.

Genes: WP_025226464.1, WP_025228618.1, WP_025228884.1, WP_025229155.1, WP_025227686.1, WP_025225852.1, WP_025226417.1, WP_025228695.1, WP_038473482.1, WP_025228667.1, WP_025229318.1

Subsystem: Citric Acid Cycle